Organism: Xenorhabdus cabanillasii. Proteins placed by automatic annotation (unreviewed entries).

Sub-pathway: GMP from guanine
Step 1 of 1: hypoxanthine phosphoribosyltransferase (EC 2.4.2.8); xanthine phosphoribosyltransferase (EC 2.4.2.22). Genes: gpt (BDD26_1192, A0A3D9UDU5)
  IMP + diphosphate = hypoxanthine + 5-phospho-alpha-D-ribose 1-diphosphate [RHEA:17973]
  GMP + diphosphate = guanine + 5-phospho-alpha-D-ribose 1-diphosphate [RHEA:25424]
  XMP + diphosphate = xanthine + 5-phospho-alpha-D-ribose 1-diphosphate [RHEA:10800]

Not placed at a step:
Member: inosine kinase (EC 2.7.1.73). Genes: gsk (BDD26_1885, A0A3D9UMC8)
  guanosine + ATP = GMP + ADP + H(+) [RHEA:27710]
  inosine + ATP = IMP + ADP + H(+) [RHEA:21140]

Pathway: GMP biosynthesis via salvage pathway (purine metabolism) in Xenorhabdus cabanillasii.
